Organism: Lactuca sativa
Source: LettuceCyc enzyme list, placed on PMN pathways by enzyme name (computationally predicted pathway/genome database)

Reactions in order:
1. UDP-N-acetyl-α-D-glucosamine + a (3R)-3-hydroxytetradecanoyl-[acp] => UDP-3-O-[(3R)-3-hydroxymyristoyl]-N-acetyl-α-D-glucosamine + a soluble [acyl-carrier protein] (EC 2.3.1.129)
   enzyme: UDP-N-acetylglucosamine acyltransferase, encoded by LSAT_1_V5_GN_5_145641
2. UDP-3-O-[(3R)-3-hydroxymyristoyl]-N-acetyl-α-D-glucosamine + H2O => UDP-3-O-[(3R)-3-hydroxymyristoyl]-α-D-glucosamine + acetate (EC 3.5.1.108)
   enzyme: UDP-3-O-acyl-N-acetylglucosamine deacetylase, encoded by LSAT_1_V5_GN_3_53481
3. a (3R)-3-hydroxytetradecanoyl-[acp] + UDP-3-O-[(3R)-3-hydroxymyristoyl]-α-D-glucosamine => UDP-2-N,3-O-bis[(3R)-3-hydroxytetradecanoyl]-α-D-glucosamine + a soluble [acyl-carrier protein] + H+ (EC 2.3.1.191)
   enzyme: UDP-3-O-(3-hydroxymyristoyl)glucosamine N-acyltransferase, encoded by LSAT_1_V5_GN_5_88320, LSAT_1_V5_GN_7_17861
4. H2O + UDP-2-N,3-O-bis[(3R)-3-hydroxytetradecanoyl]-α-D-glucosamine => 2 H+ + lipid X (E. coli) + UMP (EC 3.6.1.54)
   enzyme: UDP-2,3-diacylglucosamine diphosphatase, encoded by LSAT_1_V5_GN_4_158140
5. lipid X (E. coli) + UDP-2-N,3-O-bis[(3R)-3-hydroxytetradecanoyl]-α-D-glucosamine => lipid A disaccharide (E. coli) + UDP + H+ (EC 2.4.1.182)
   enzyme: lipid A disaccharide synthase, encoded by LSAT_1_V5_GN_9_105061
6. lipid A disaccharide (E. coli) + ATP => lipid IVA (E. coli) + ADP + H+ (EC 2.7.1.130)
   enzyme: tetraacyldisaccharide 4'-kinase, encoded by LSAT_1_V5_GN_9_93121

Genes (7): LSAT_1_V5_GN_5_145641, LSAT_1_V5_GN_3_53481, LSAT_1_V5_GN_5_88320, LSAT_1_V5_GN_7_17861, LSAT_1_V5_GN_4_158140, LSAT_1_V5_GN_9_105061, LSAT_1_V5_GN_9_93121

This is the pathway lipid IVA biosynthesis

Identifier: NAGLIPASYN-PWY
Synonyms: lipid-A-precursor biosynthesis (E. coli)
Pathway class: Lipid IVA Biosynthesis
Linked pathways: UDP-N-acetyl-α-D-glucosamine -> UDP-N-acetyl-D-glucosamine biosynthesis I; lipid IVA (E. coli) -> Kdo transfer to lipid IVA I; a (3R)-3-hydroxytetradecanoyl-[acp] -> palmitate biosynthesis II (bacteria and plants)
Evidence in the reference record: experimental

Summary (from the reference record of this pathway):
Lipid A is a major cell envelop component of Gram-negative bacteria. There is no evidence of existence of lipid A in plants. However many gene homologous of the pathway have been identified from the Arabidopsis genome. It suggests that plants may use a similar pathway in synthesizing structural-similar compounds.
